Protoporphyrin-IX biosynthesis in Streptosporangium album

Class: Porphyrin-containing compound metabolism. Proteins placed by automatic annotation (unreviewed entries).

Sub-pathway: 5-aminolevulinate from L-glutamyl-tRNA(Glu)
Step 1 of 2: glutamyl-tRNA reductase (EC 1.2.1.70). Genes: hemA (FHR32_003258, A0A7W7W9H7)
  (S)-4-amino-5-oxopentanoate + tRNA(Glu) + NADP(+) = L-glutamyl-tRNA(Glu) + NADPH + H(+) [RHEA:12344]
Step 2 of 2: glutamate-1-semialdehyde 2,1-aminomutase (EC 5.4.3.8). Genes: hemL (FHR32_003280, A0A7W7RVJ3)
  (S)-4-amino-5-oxopentanoate = 5-aminolevulinate [RHEA:14265]

Sub-pathway: coproporphyrinogen-III from 5-aminolevulinate
Step 1 of 4: porphobilinogen synthase (EC 4.2.1.24). Genes: FHR32_003261 (A0A7W7W9I7)
  2 5-aminolevulinate = porphobilinogen + 2 H2O + H(+) [RHEA:24064]
Step 4 of 4: uroporphyrinogen decarboxylase (EC 4.1.1.37). Genes: hemE (FHR32_000231, A0A7W7W6M9)
  uroporphyrinogen III + 4 H(+) = coproporphyrinogen III + 4 CO2 [RHEA:19865]
